Organism: Lotus japonicus
Source: MapMan bin assignment (PLAZA 5.0)

Genes assigned to this bin (1):
- Lj2g0006912

MapMan bin: Cell cycle organisation > mitosis and meiosis > chromatin condensation > condensin II complex > component CAP-G2
Identifier: 13.3.1.3.2
Parent bin: Cell cycle organisation > mitosis and meiosis > chromatin condensation > condensin II complex
